Organism: Solanum tuberosum
Source: MapMan bin assignment (Mercator4 v7, UniTato)

CcmABC heme translocase module (3):
Soltu.DM.12G027560 Soltu.DM.03G008900 Sotub01g018270

Heme chaperone *(CcmE) (2):
Soltu.DM.09G007250, Soltu.DM.09G007920

Heme lyase module (3):
Sotub05g018260, Soltu.DM.03G035310, Soltu.DM.04G003120

Membrane insertase *(OXA2) (2):
Soltu.DM.11G011020 Soltu.DM.11G011490

MapMan bin: Cellular respiration > oxidative phosphorylation > cytochrome c hemoprotein activity > CCM cytochrome c maturation system (system I)
Identifier: 2.4.4.2
Parent bin: Cellular respiration > oxidative phosphorylation > cytochrome c hemoprotein activity
Child terms with annotated genes: Cellular respiration > oxidative phosphorylation > cytochrome c hemoprotein activity > CCM cytochrome c maturation system (system I) > CcmABC heme translocase module (3); Cellular respiration > oxidative phosphorylation > cytochrome c hemoprotein activity > CCM cytochrome c maturation system (system I) > heme chaperone *(CcmE) (2); Cellular respiration > oxidative phosphorylation > cytochrome c hemoprotein activity > CCM cytochrome c maturation system (system I) > Ccm heme lyase module (3); Cellular respiration > oxidative phosphorylation > cytochrome c hemoprotein activity > CCM cytochrome c maturation system (system I) > membrane insertase *(OXA2) (2)
